Mild drought

Organism: Nicotiana attenuata
Source: Plant Reactome R-NAT-9928970

Inferred computationally, by protein orthology, from the curated rice pathway; names of forms and residue numbers follow that pathway's proteins.

Part of: Flowering under drought stress
Contains the pathways:
- Drought escape (DE) via ABA-dependent pathway
- Drought escape (DE) via ABA-independent pathway

Members (sub-pathways included) (5): COL2, IDD7, LOC109210941, PHYB_0, PHYB_1